L-arginine biosynthesis in Thermaerobacter subterraneus DSM 13965

Class: Amino-acid biosynthesis. Proteins placed by automatic annotation (unreviewed entries).

Sub-pathway: N(2)-acetyl-L-ornithine from L-glutamate
Step 1 of 4: amino-acid N-acetyltransferase (EC 2.3.1.1); glutamate N-acetyltransferase (EC 2.3.1.35). Genes: argJ (ThesuDRAFT_02030, K6PN21)
  L-glutamate + acetyl-CoA = N-acetyl-L-glutamate + CoA + H(+) [RHEA:24292]
  N(2)-acetyl-L-ornithine + L-glutamate = N-acetyl-L-glutamate + L-ornithine [RHEA:15349]
Step 2 of 4: acetylglutamate kinase (EC 2.7.2.8). Genes: argB (ThesuDRAFT_02029, K6QCM0)
  N-acetyl-L-glutamate + ATP = N-acetyl-L-glutamyl 5-phosphate + ADP [RHEA:14629]
Step 3 of 4: N-acetyl-gamma-glutamyl-phosphate reductase (EC 1.2.1.38). Genes: argC (ThesuDRAFT_02031, K6PZQ9)
  N-acetyl-L-glutamate 5-semialdehyde + phosphate + NADP(+) = N-acetyl-L-glutamyl 5-phosphate + NADPH + H(+) [RHEA:21588]
Step 4 of 4: acetylornithine transaminase (EC 2.6.1.11). Genes: argD (ThesuDRAFT_02028, K6NZJ0)
  N(2)-acetyl-L-ornithine + 2-oxoglutarate = N-acetyl-L-glutamate 5-semialdehyde + L-glutamate [RHEA:18049]

Sub-pathway: carbamoyl phosphate from bicarbonate
Step 1 of 1: carbamoyl-phosphate synthase (glutamine-hydrolyzing) (EC 6.3.5.5). Genes: carA (ThesuDRAFT_00822, K6Q1Q3)
  hydrogencarbonate + L-glutamine + 2 ATP + H2O = carbamoyl phosphate + L-glutamate + 2 ADP + phosphate + 2 H(+) [RHEA:18633]
  L-glutamine + H2O = L-glutamate + NH4(+) [RHEA:15889]
Step 1 of 1: carbamoyl-phosphate synthase (glutamine-hydrolyzing) (EC 6.3.5.5); carbamoyl-phosphate synthase (ammonia) (EC 6.3.4.16). Genes: carB (ThesuDRAFT_00823, K6Q283)
  hydrogencarbonate + L-glutamine + 2 ATP + H2O = carbamoyl phosphate + L-glutamate + 2 ADP + phosphate + 2 H(+) [RHEA:18633]
  hydrogencarbonate + NH4(+) + 2 ATP = carbamoyl phosphate + 2 ADP + phosphate + 2 H(+) [RHEA:18029]

Sub-pathway: L-arginine from L-ornithine and carbamoyl phosphate
Step 2 of 3: argininosuccinate synthase (EC 6.3.4.5). Genes: argG (ThesuDRAFT_02026, K6PZQ5)
  L-citrulline + L-aspartate + ATP = 2-(N(omega)-L-arginino)succinate + AMP + diphosphate + H(+) [RHEA:10932]
Step 3 of 3: argininosuccinate lyase (EC 4.3.2.1). Genes: argH (ThesuDRAFT_01821, K6QC98), argH (ThesuDRAFT_02024, K6QCL8)
  2-(N(omega)-L-arginino)succinate = fumarate + L-arginine [RHEA:24020]

Not placed at a step:
Other members. Genes: argR (ThesuDRAFT_00085, K6QBR7)
